A KEGG organism pathway
Organism: Clostridium baratii (Prokaryotes > Bacteria > Clostridia > Clostridium)
Derived from the reference map by orthology, which does not show that the pathway is active here.

Reactions:
* 4-Hydroxybenzoate + all-trans-Polyprenyl diphosphate => 4-Hydroxy-3-polyprenylbenzoate. all-trans-Polyprenyl diphosphate + 4-Hydroxybenzoate <=> 4-Hydroxy-3-polyprenylbenzoate + Diphosphate (R05000, EC 2.5.1.39). Catalysed by 4-hydroxybenzoate polyprenyltransferase: U729_2100.
* 1,4-Dihydroxy-2-naphthoate + all-trans-Polyprenyl diphosphate => Demethylmenaquinol. all-trans-Polyprenyl diphosphate + 1,4-Dihydroxy-2-naphthoate <=> Demethylmenaquinol + Diphosphate + CO2 (R10757, EC 2.5.1.74). Catalysed by 1,4-dihydroxy-2-naphthoate polyprenyltransferase: U729_224.
* 4-Hydroxy-3-polyprenylbenzoate => 2-Polyprenylphenol. 2-Polyprenylphenol + CO2 <=> 4-Hydroxy-3-polyprenylbenzoate (R04985, EC 4.1.1.98). Catalysed by 4-hydroxy-3-polyprenylbenzoate decarboxylase: U729_2099; flavin prenyltransferase: U729_2101.

Compounds on the reference map, across all species:
L-Tyrosine; 4-Hydroxybenzoate; p-Coumaroyl-CoA; Chorismate; Geranyl diphosphate; Geranylgeranyl diphosphate; Ubiquinol; Ubiquinone; trans-Cinnamate; Homogentisate; 4-Coumarate; Menaquinone; Isochorismate; 3-(4-Hydroxyphenyl)pyruvate; Phylloquinone; alpha-Tocopherol; gamma-Tocopherol; 2-Succinylbenzoate; 4-Hydroxybenzoyl-CoA; 2-Succinylbenzoyl-CoA; Phylloquinol; 1,4-Dihydroxy-2-naphthoate; (R)-3-(4-Hydroxyphenyl)lactate; 4-(beta-D-Glucosyloxy)benzoate; all-trans-Nonaprenyl diphosphate; Phytyl diphosphate; 2-Polyprenylphenol; (1R,6R)-6-Hydroxy-2-succinylcyclohexa-2,4-diene-1-carboxylate; Menaquinol; all-trans-Polyprenyl diphosphate; 4-Hydroxy-3-polyprenylbenzoate; Vitamin K1 epoxide; Spirodilactone; Geranylhydroquinone; 2-Phytyl-1,4-naphthoquinone; delta-Tocopherol; beta-Tocopherol; alpha-Tocotrienol; beta-Tocotrienol; gamma-Tocotrienol; delta-Tocotrienol; 1,4-Dihydroxy-2-naphthoyl-CoA; 2-Methyl-6-phytylquinol; 2,3-Dimethyl-5-phytylquinol; 2-Succinyl-5-enolpyruvyl-6-hydroxy-3-cyclohexene-1-carboxylate; Plastoquinol-9; Futalosine; Dehypoxanthine futalosine; Cyclic dehypoxanthine futalosine; 1,4-Dihydroxy-6-naphthoate; Shikonin; 2-Polyprenyl-6-hydroxyphenol; 2-Polyprenyl-6-methoxyphenol; 3,4-Dihydroxy-5-polyprenylbenzoate; 3-Methoxy-4-hydroxy-5-polyprenylbenzoate; 2-Polyprenyl-3-methyl-6-methoxy-1,4-benzoquinone; 2-Polyprenyl-3-methyl-5-hydroxy-6-methoxy-1,4-benzoquinone; 2-Methyl-6-solanyl-1,4-benzoquinol; Geranyl-hydroxybenzoate; 3''-Hydroxy-geranylhydroquinone; Deoxyshikonin; Dihydroechinofuran; Dihydroshikonofuran; Demethylmenaquinol; 2-Methoxy-6-all-trans-polyprenyl-1,4-benzoquinol; 5-Methoxy-2-methyl-3-(all-trans-polyprenyl)benzene-1,4-diol; 2,3-Epoxymenaquinone; 6-Geranylgeranyl-2-methylbenzene-1,4-diol; 6-Geranylgeranyl-2,3-dimethylbenzene-1,4-diol; 3-[(1-Carboxyvinyl)oxy]benzoate; 6-Amino-6-deoxyfutalosine; Demethylphylloquinol; 3-Demethylubiquinol; 2-Carboxy-1,4-naphthoquinone

This pathway is Ubiquinone and other terpenoid-quinone biosynthesis - Clostridium baratii.
KEGG pathway cbv00130
Class: Metabolism > Metabolism of cofactors and vitamins

Ubiquinone (UQ), also called coenzyme Q, and plastoquinone (PQ) are electron carriers in oxidative phosphorylation and photosynthesis, respectively. The quinoid nucleus of ubiquinone is derived from the shikimate pathway; 4-hydroxybenzoate is directly formed from chorismate in bacteria, while it can be formed from either chorismate or tyrosine in yeast. The following biosynthesis of terpenoid moiety involves reactions of prenylation, decarboxylation, and three hydroxylations alternating with three methylations. The order of these reactions are somewhat different between bacteria and yeast. Phylloquinone (vitamin K1), menaquinone (vitamin K2), and tocopherol (vitamin E) are fat-soluble vitamins. Phylloquinone is a compound present in all photosynthetic plants serving as a cofactor for photosystem I-mediated electron transport. Menaquinone is an obligatory component of the electron-transfer pathway in bacteria.

Related pathways:
* Oxidative phosphorylation; Phenylalanine, tyrosine and tryptophan biosynthesis; Terpenoid backbone biosynthesis
